# External stimuli response > light > UV-A/blue light > zeitlupe-mediated photoperception > regulator protein (GIGANTEA)

Organism: Schrenkiella parvula
Source: MapMan bin assignment (PLAZA 5.0)

Genes assigned to this bin (1):
- Sp1g20280

Identifier: 26.1.2.3.2
Parent bin: External stimuli response > light > UV-A/blue light > zeitlupe-mediated photoperception
